phaeogem Undaria pinnatifida: ABH and Lewis epitopes biosynthesis from type 1 precursor disaccharide
Organism: Undaria pinnatifida
6 reactions and 5 genes.

- GDP-β-L-fucose + a type 1 histo-blood group antigen precursor disaccharide -> a Lewis a epitope + GDP + H+ in the cytosol. (Lea)-dependent (alpha-3/4)-fucosyltransferase, encoded by UNPIN1534CG0020.
- GDP-β-L-fucose + a type 1 histo-blood group antigen precursor disaccharide -> an H type 1 histo-blood group antigen + GDP + H+ in the cytosol. RXN-18234, encoded by (UNPIN2148CG0010 and UNPIN2148CG0020 and UNPIN0835CG0010) or (UNPIN2148CG0020) or (UNPIN0125CG0190) or (UNPIN2148CG0010 and UNPIN0835CG0010).
- GDP-β-L-fucose + an H type 1 histo-blood group antigen -> a Lewis b epitope + GDP + H+ in the cytosol. RXN-18252, encoded by UNPIN1534CG0020.
- GDP-β-L-fucose + a B type 1 histo-blood group antigen -> a B (Lewis b) histo-blood group epitope + GDP + H+ in the cytosol. RXN-18246, encoded by UNPIN1534CG0020.
- GDP-β-L-fucose + an A type 1 histo-blood group antigen -> an N-acetyl-α-D-galactosaminyl-(1,3)[α-L-fucosyl-(1,2)]-β-D-galactosyl-(1,3)-[α-L-fucosyl-(1,4)]-N-acetyl-β-D-glucosamine-(1→protein] + GDP + H+ in the cytosol. RXN-18247, encoded by UNPIN1534CG0020.
- GDP-β-L-fucose + an N-acetyl-α-neuraminyl-(2→3)-β-D-galactosyl-(1→3)-N-acetyl-β-D-glucosaminyl-R -> a sialyl-Lewis a epitope + H+ + GDP in the cytosol. RXN-18257, encoded by UNPIN1534CG0020.

Genes: UNPIN1534CG0020, UNPIN2148CG0010, UNPIN2148CG0020, UNPIN0835CG0010, UNPIN0125CG0190